Pathway: Rheumatoid arthritis - Macaca mulatta (rhesus monkey)
KEGG pathway mcc05323
Organism: Macaca mulatta (rhesus monkey) (Eukaryotes > Animals > Mammals > Primates)
The steps and any description are KEGG's general ones. This genome's genes are matched to them by orthology.
Class: Human Diseases > Immune disease

Rheumatoid arthritis (RA) is a chronic autoimmune joint disease where persistent inflammation affects bone remodeling leading to progressive bone destruction. In RA, abnormal activation of the immune system elevates pro-inflammatory cytokines and chemokines levels, which can promote synovial angiogenesis and leukocyte infiltration. The synovium forms a hyperplastic pannus with infiltrated macrophage-like and fibroblast-like synoviocytes and invades joints by secreting proteinases and inducing osteoclast differentiation.

Interactions and regulation (reference wiring, genes placed by orthology):
- Key: -> activation, -| inhibition, => induced expression, =| repressed expression, --- binding, -+- dissociation, ..> indirect effect, -/- lost interaction, ... state change.
- CD80/CD86 -> CD28; CTLA4
- VEGFA -> FLT1
- ANGPT1 --- TEK
- MAMU-DRA group (MAMU-DRA, MAMU-DRB5, 100428435 [MHC2], MAMU-DMB, 106997902 [MHC2], 114669810 [MHC2], 114675357 [MHC2], MAMU-DRB1, MAMU-DQB1, MAMU-DOB, MAMU-DMA, MAMU-DOA, MAMU-DPB, MAMU-DPA, MAMU-DQA1) -> 710149 [TRAV] group (710149 [TRAV], 696306 [TRBV], 697904 [TRBV], 698785 [TRBV], 703029 [TRBV])
- ITGAL/ITGB2 --- ICAM1
- TLR2/TLR4 -> JUN/FOS (indirect effect)
- TNFSF11 -> TNFRSF11A

Genes:
- 100424037: LOW QUALITY PROTEIN: putative inactive cathepsin L-like protein CTSL3P [K01365; EC 3.4.22.15]
- CTSL (694569): cathepsin L1 [K01365; EC 3.4.22.15]
- 707167: LOW QUALITY PROTEIN: cathepsin L1-like [K01365; EC 3.4.22.15]
- CTSK (574112): cathepsin K precursor [K01371; EC 3.4.22.38]
- MMP1 (703653): interstitial collagenase [K01388; EC 3.4.24.7]
- MMP3 (703762): stromelysin-1 [K01394; EC 3.4.24.17]
- ATP6V1H (693323): V-type proton ATPase subunit H isoform X1 [K02144]
- ATP6V1A (709958): V-type proton ATPase catalytic subunit A [K02145; EC 7.1.2.2]
- ATP6V0D2 (693838): V-type proton ATPase subunit d 2 [K02146]
- ATP6V0D1 (698345): V-type proton ATPase subunit d 1 isoform X1 [K02146]
- ATP6V1B1 (703646): V-type proton ATPase subunit B, kidney isoform isoform X1 [K02147]
- ATP6V1B2 (705605): LOW QUALITY PROTEIN: V-type proton ATPase subunit B, brain isoform [K02147]
- ATP6V1C1 (693840): V-type proton ATPase subunit C 1 [K02148]
- ATP6V1C2 (706673): V-type proton ATPase subunit C 2 isoform X3 [K02148]
- ATP6V1D (710240): V-type proton ATPase subunit D [K02149]
- ATP6V1E1 (709739): V-type proton ATPase subunit E 1 isoform X1 [K02150]
- ATP6V1E2 (714746): V-type proton ATPase subunit E 2 [K02150]
- ATP6V1F (702112): V-type proton ATPase subunit F [K02151]
- ATP6V1G1 (703655): V-type proton ATPase subunit G 1 [K02152]
- ATP6V1G3 (710372): V-type proton ATPase subunit G 3 [K02152]
- ATP6V1G2 (715331): V-type proton ATPase subunit G 2 [K02152]
- ATP6V0E1 (703342): V-type proton ATPase subunit e 1 [K02153]
- 712644: V-type H+-transporting ATPase subunit e [K02153]
- ATP6V0A1 (677865): V-type proton ATPase 116 kDa subunit a isoform X4 [K02154]
- ATP6V0A2 (710162): V-type proton ATPase 116 kDa subunit a [K02154]
- TCIRG1 (710650): V-type proton ATPase 116 kDa subunit a isoform X1 [K02154]
- ATP6V0A4 (715492): V-type proton ATPase 116 kDa subunit a [K02154]
- ATP6V0C (100425716): V-type proton ATPase 16 kDa proteolipid subunit [K02155]
- 114677611: V-type H+-transporting ATPase 16kDa proteolipid subunit [K02155]
- TNF (715467): tumor necrosis factor [K03156]
- LTB (715518): lymphotoxin-beta [K03157]
- ATP6V0B (702243): V-type proton ATPase 21 kDa proteolipid subunit [K03661]
- ATP6AP1 (106995374): V-type proton ATPase subunit S1 [K03662]
- FOS (702077): proto-oncogene c-Fos [K04379]
- IL1A (700193): interleukin-1 alpha precursor [K04383]
- JUN (716452): transcription factor AP-1 [K04448]
- IL1B (704701): interleukin-1 beta precursor [K04519]
- IFNG (574282): interferon gamma precursor [K04687]
- FLT1 (574133): vascular endothelial growth factor receptor 1 isoform X1 [K05096; EC 2.7.10.1]
- TEK (707455): angiopoietin-1 receptor isoform X1 [K05121; EC 2.7.10.1]
- TNFRSF11A (100424175): tumor necrosis factor receptor superfamily member 11A [K05147]
- PTH (700195): parathyroid hormone isoform X2 [K05261]
- IL6 (705819): interleukin-6 precursor [K05405]
- 100423954: C-C motif chemokine 3-like 1 [K05408]
- 100426537: C-C motif chemokine 3-like [K05408]
- 114673087: C-C motif chemokine 3-like 1 [K05408]
- CCL3 (619514): C-C motif chemokine 3 precursor [K05408]
- CD80 (732518): T-lymphocyte activation antigen CD80 precursor [K05412]
- CD86 (714390): T-lymphocyte activation antigen CD86 precursor [K05413]
- IL11 (722817): interleukin-11 [K05417]
- IL23A (712627): interleukin-23 subunit alpha precursor [K05426]
- CSF2 (574371): granulocyte-macrophage colony-stimulating factor precursor [K05427]
- IL15 (699616): interleukin-15 precursor [K05433]
- VEGFA (574209): vascular endothelial growth factor A isoform 1 precursor [K05448]
- CSF1 (702532): macrophage colony-stimulating factor 1 isoform X1 [K05453]
- ANGPT1 (697017): angiopoietin-1 precursor [K05465]
- TNFSF11 (699955): tumor necrosis factor ligand superfamily member 11 [K05473]
- TNFSF13 (100551507): tumor necrosis factor ligand superfamily member 13 [K05475]
- TNFSF13B (693917): tumor necrosis factor ligand superfamily member 13B isoform X2 [K05476]
- IL18 (574151): interleukin-18 [K05482]
- IL17A (708123): interleukin-17A [K05489]
- 100424064: growth-regulated alpha protein-like [K05505]
- CXCL1 (574222): growth-regulated alpha protein precursor [K05505]
- CXCL3 (574223): C-X-C motif chemokine 3 precursor [K05505]
- 702067: uncharacterized protein LOC702067 [K05505]
- 703390: growth-regulated alpha protein-like [K05505]
- 701946: C-X-C motif chemokine 5 [K05506]
- 703222: C-X-C motif chemokine 5 [K05506]
- CXCL6 (704133): C-X-C motif chemokine 6 [K05506]
- ITGAL (711945): integrin alpha-L isoform X2 [K05718]
- ITGB2 (710577): integrin beta-2 isoform X1 [K06464]
- CD28 (705313): T-cell-specific surface glycoprotein CD28 precursor [K06470]
- ICAM1 (712280): intercellular adhesion molecule 1 precursor [K06490]
- CTLA4 (705673): cytotoxic T-lymphocyte-associated protein 4 [K06538]
- MAMU-DRA (100187587): mamu class II histocompatibility antigen, DR alpha chain precursor [K06752]
- MAMU-DRB5 (100428228): LOW QUALITY PROTEIN: MHC class II antigen, Mamu-DRB5 [K06752]
- 100428435: HLA class II histocompatibility antigen, DRB1-3 chain [K06752]
- MAMU-DMB (100429857): major histocompatibility complex, class II, DM beta precursor [K06752]
- 106997902: DLA class II histocompatibility antigen, DR-1 beta chain-like isoform X1 [K06752]
- 114669810: HLA class II histocompatibility antigen, DP alpha 1 chain [K06752]
- 114675357: HLA class II histocompatibility antigen, DP beta 1 chain-like [K06752]
- MAMU-DRB1 (692100): major histocompatibility complex, class II, DR beta 1 precursor [K06752]
- MAMU-DQB1 (716823): major histocompatibility complex, class II, DQ beta 1 precursor [K06752]
- MAMU-DOB (717702): major histocompatibility complex, class II, DO beta precursor [K06752]
- MAMU-DMA (717870): major histocompatibility complex, class II, DM alpha precursor [K06752]
- MAMU-DOA (717947): major histocompatibility complex, class II, DO alpha precursor [K06752]
- MAMU-DPB (717969): major histocompatibility complex, class II, DP beta [K06752]
- MAMU-DPA (717992): major histocompatibility complex, class II, DP alpha [K06752]
- MAMU-DQA1 (720582): major histocompatibility complex, class II, DQ alpha 1 precursor [K06752]
- 106996003: immunoglobulin heavy chain [K06856]
- 106999628: immunoglobulin heavy chain [K06856]
- 114675805: immunoglobulin heavy chain [K06856]
- 114679736: immunoglobulin heavy chain [K06856]
- 714419: immunoglobulin heavy chain [K06856]
- 720452: immunoglobulin heavy chain [K06856]
- 720904: immunoglobulin heavy chain [K06856]
- 720935: immunoglobulin heavy chain [K06856]
- 720985: immunoglobulin heavy chain [K06856]
- 721002: immunoglobulin heavy chain [K06856]
- 721083: immunoglobulin heavy chain [K06856]
- 722278: immunoglobulin heavy chain [K06856]
- CXCL8 (613028): interleukin-8 precursor [K10030]
- CXCL12 (574334): stromal cell-derived factor 1 precursor [K10031]
- TLR2 (574290): toll-like receptor 2 precursor [K10159]
- TLR4 (574360): toll-like receptor 4 precursor [K10160]
- 710149: T cell receptor alpha chain V region [K10784]
- 696306: T-cell receptor beta chain V region [K10785]
- 697904: T-cell receptor beta chain V region [K10785]
- 698785: T-cell receptor beta chain V region [K10785]
- 703029: T-cell receptor beta chain V region [K10785]
- CCL5 (574178): C-C motif chemokine 5 precursor [K12499]
- TGFB1 (106992315): transforming growth factor beta-1 proprotein isoform X2 [K13375]
- TGFB2 (707540): transforming growth factor beta-2 precursor [K13376]
- TGFB3 (703239): transforming growth factor beta-3 precursor [K13377]
- ACP5 (715071): tartrate-resistant acid phosphatase type 5 precursor [K14379; EC 3.1.3.2]
- CCL2 (574138): C-C motif chemokine 2 precursor [K14624]
- CCL20 (574182): C-C motif chemokine 20 precursor [K14625]
